# External stimuli response

Organism: Spirodela polyrhiza
Source: MapMan bin assignment (PLAZA 5.0)

External stimuli response > light (46):
Spipo0G0003100, Spipo0G0138300, Spipo0G0145800, Spipo0G0177000, Spipo10G0023000, Spipo12G0015100, Spipo12G0052900, Spipo12G0055500, Spipo12G0060800, Spipo13G0035600, Spipo13G0048400, Spipo14G0003100, Spipo15G0000800, Spipo15G0000900, Spipo15G0011900, Spipo18G0034900, Spipo19G0034700, Spipo1G0003600, Spipo1G0034600, Spipo20G0034700, Spipo21G0004000, Spipo21G0020500, Spipo22G0038200, Spipo23G0029400, Spipo25G0005800,
Spipo25G0017500, Spipo28G0003900, Spipo2G0020800, Spipo2G0079900, Spipo2G0120200, Spipo31G0000500, Spipo3G0008100, Spipo3G0035000, Spipo3G0080800, Spipo3G0094800, Spipo4G0023100, Spipo4G0097900, Spipo5G0004900, Spipo5G0013700, Spipo6G0002000, Spipo6G0014200, Spipo6G0031800, Spipo7G0035300, Spipo7G0049300, Spipo8G0029700, Spipo8G0045300

External stimuli response > symbiont (9):
Spipo11G0046200, Spipo13G0014600, Spipo14G0026000, Spipo17G0032300, Spipo24G0000800, Spipo2G0056400, Spipo2G0056500, Spipo2G0056600, Spipo31G0011400

External stimuli response > virus (14):
- Spipo0G0099100
- Spipo11G0016800
- Spipo11G0048300
- Spipo11G0061500
- Spipo15G0034600
- Spipo16G0011500
- Spipo16G0029300
- Spipo16G0046500
- Spipo1G0119700
- Spipo2G0022300
- Spipo2G0103100
- Spipo2G0103200
- Spipo30G0004100
- Spipo9G0020600

External stimuli response > multi-stress (1):
- Spipo6G0001100

External stimuli response > carbon dioxide (3):
Spipo18G0020600 Spipo19G0019000 Spipo1G0093700

External stimuli response > gravity (11):
Spipo2G0099200 Spipo18G0036200 Spipo3G0011100 Spipo0G0059900 Spipo12G0009300 Spipo6G0042900 Spipo12G0009200 Spipo4G0054100 Spipo4G0109200 Spipo0G0120000 Spipo24G0005700

External stimuli response > temperature (17):
- Spipo0G0014800
- Spipo0G0129300
- Spipo0G0183300
- Spipo14G0017000
- Spipo17G0001000
- Spipo1G0011500
- Spipo1G0065200
- Spipo28G0011200
- Spipo2G0089200
- Spipo2G0093400
- Spipo4G0062100
- Spipo4G0114200
- Spipo5G0066000
- Spipo6G0031800
- Spipo8G0025400
- Spipo9G0041000
- Spipo9G0066300

External stimuli response > drought (2):
Spipo12G0012500, Spipo12G0066100

External stimuli response > salinity (9):
- Spipo0G0024000
- Spipo0G0167100
- Spipo10G0034200
- Spipo20G0012600
- Spipo21G0025000
- Spipo23G0018000
- Spipo27G0021300
- Spipo8G0050400
- Spipo8G0061300

External stimuli response > toxic compounds (10):
Spipo0G0175800, Spipo13G0044000, Spipo0G0112500, Spipo11G0054700, Spipo1G0072700, Spipo14G0028700, Spipo1G0066500, Spipo17G0049400, Spipo6G0071500, Spipo7G0018300

External stimuli response > damage (1):
Spipo28G0017600

External stimuli response > pathogen (44):
Spipo0G0031000 Spipo0G0136900 Spipo10G0010900 Spipo10G0046300 Spipo11G0026700 Spipo11G0038900 Spipo11G0056300 Spipo15G0004800 Spipo16G0014900 Spipo16G0028000 Spipo17G0024400 Spipo17G0024800 Spipo17G0025700 Spipo1G0025200 Spipo1G0050400 Spipo1G0106400 Spipo20G0037800 Spipo22G0018400 Spipo23G0016600 Spipo23G0016900 Spipo23G0030200 Spipo23G0043000 Spipo28G0018500 Spipo29G0006300 Spipo29G0010000
Spipo29G0015400 Spipo29G0024900 Spipo2G0092400 Spipo30G0008400 Spipo3G0021200 Spipo3G0021500 Spipo3G0027800 Spipo3G0040700 Spipo4G0065000 Spipo5G0007500 Spipo5G0025400 Spipo5G0027900 Spipo5G0036600 Spipo5G0045700 Spipo5G0048400 Spipo6G0062100 Spipo7G0028000 Spipo7G0045600 Spipo9G0063100

Identifier: 26
Child terms with annotated genes: External stimuli response > light (46); External stimuli response > symbiont (9); External stimuli response > virus (14); External stimuli response > multi-stress (1); External stimuli response > carbon dioxide (3); External stimuli response > gravity (11); External stimuli response > temperature (17); External stimuli response > drought (2); External stimuli response > salinity (9); External stimuli response > toxic compounds (10); External stimuli response > damage (1); External stimuli response > pathogen (44)
